LPS core biosynthesis in Saccharobesus litoralis

Class: Bacterial outer membrane biogenesis. Proteins placed by automatic annotation (unreviewed entries).

Member: lipid IVA 3-deoxy-D-manno-octulosonic acid transferase (EC 2.4.99.12). Genes: C2869_10330 (A0A2S0VRS5), C2869_18380 (A0A2S0VVM4)
  lipid IVA (E. coli) + CMP-3-deoxy-beta-D-manno-octulosonate = alpha-Kdo-(2->6)-lipid IVA (E. coli) + CMP + H(+) [RHEA:28066]
Member: 3-deoxy-D-manno-octulosonic acid kinase (EC 2.7.1.166). Genes: kdkA (C2869_10335, A0A2S0VRG4)
  an alpha-Kdo-(2->6)-lipid IVA + ATP = a 4-O-phospho-alpha-Kdo-(2->6)-lipid IVA + ADP + H(+) [RHEA:74271]
